One subsystem of EMBL GEMs Frankia discariae BCU110501, a genome-scale metabolic model of Frankia discariae BCU110501: 79 reactions and 74 genes.
The model file names no subsystems; reactions are grouped by the subsystem or pathway that their identifiers have in BiGG, VMH, KEGG or MetaCyc, so a group may be only a fragment of its pathway.

- Adenosine + H+ + H2O → Inosine + Ammonium in the cytosol. Adenosine deaminase (EC 3.5.4.4), encoded by WP_020572500.1 or WP_035750821.1 or WP_051105770.1.
- Inosine + Phosphate ⇌ Hypoxanthine + Alpha-D-Ribose 1-phosphate in the cytosol. Purine-nucleoside phosphorylase (Inosine) (EC 2.4.2.15), encoded by WP_018501455.1.
- H2O + Hypoxanthine + NAD+ → H+ + NADH + Xanthine in the cytosol. Hypoxanthine dehydrogenase (EC 1.17.1.4), encoded by WP_018505283.1 or WP_026240364.1 or WP_051105693.1.
- Phosphate + Xanthosine ⇌ Alpha-D-Ribose 1-phosphate + Xanthine in the cytosol. Purine-nucleoside phosphorylase (Xanthosine) (EC 2.4.2.1), encoded by WP_018501455.1.
- Adenosine + Phosphate ⇌ Adenine + Alpha-D-Ribose 1-phosphate in the cytosol. Purine-nucleoside phosphorylase (Adenosine) (EC 2.4.2.1), encoded by WP_018501455.1.
- Adenine + H+ + H2O → Hypoxanthine + Ammonium in the cytosol. Adenine deaminase (EC 3.5.4.2), encoded by WP_018501702.1 or WP_018503766.1 or WP_018505369.1.
- Hypoxanthine + 5-Phospho-alpha-D-ribose 1-diphosphate → IMP + Diphosphate in the cytosol. Hypoxanthine phosphoribosyltransferase (Hypoxanthine) (EC 2.4.2.8), encoded by WP_026240470.1.
- Deoxyinosine + Phosphate ⇌ 2-Deoxy-D-ribose 1-phosphate + Hypoxanthine in the cytosol. Purine-nucleoside phosphorylase (Deoxyinosine) (EC 2.4.2.4), encoded by WP_018501455.1.
- Deoxyadenosine + Phosphate ⇌ 2-Deoxy-D-ribose 1-phosphate + Adenine in the cytosol. Purine-nucleoside phosphorylase (Deoxyadenosine) (EC 2.4.2.1), encoded by WP_018501455.1.
- Deoxyguanosine + Phosphate ⇌ 2-Deoxy-D-ribose 1-phosphate + Guanine in the cytosol. Purine-nucleoside phosphorylase (Deoxyguanosine) (EC 2.4.2.4), encoded by WP_018501455.1.
- Phosphate + Thymidine ⇌ 2-Deoxy-D-ribose 1-phosphate + Thymine in the cytosol. Thymidine phosphorylase (EC 2.4.2.4), encoded by WP_018501445.1.
- Guanine + H+ + H2O → Ammonium + Xanthine in the cytosol. Guanine deaminase (EC 3.5.4.3), encoded by WP_018504260.1 or WP_026239932.1.
- H2O + NAD+ + Xanthine → H+ + NADH + Urate in the cytosol. Xanthine dehydrogenase (EC 1.17.1.4), encoded by WP_018505283.1 or WP_026239446.1 or WP_026240364.1 or WP_051105693.1.
- Guanine + 5-Phospho-alpha-D-ribose 1-diphosphate → GMP + Diphosphate in the cytosol. Guanine phosphoribosyltransferase (EC 2.4.2.8), encoded by WP_018500098.1.
- ATP + GMP ⇌ ADP + GDP in the cytosol. Guanylate kinase (GMP:ATP) (EC 2.7.4.8), encoded by WP_018503032.1 or WP_018506385.1.
- Guanosine + Phosphate ⇌ Guanine + Alpha-D-Ribose 1-phosphate in the cytosol. Purine-nucleoside phosphorylase (Guanosine) (EC 2.4.2.15), encoded by WP_018501455.1.
- Phosphate + Uridine ⇌ Alpha-D-Ribose 1-phosphate + Uracil in the cytosol. Pyrimidine-nucleoside phosphorylase (uracil) (EC 2.4.2.3), no gene assigned.
- 5-Phospho-alpha-D-ribose 1-diphosphate + Uracil → Diphosphate + UMP in the cytosol. Uracil phosphoribosyltransferase (EC 2.4.2.9), encoded by WP_018501457.1 or WP_018503025.1.
- H2O + UMP → Phosphate + Uridine in the cytosol. 5'-nucleotidase (UMP) (EC 3.1.3.5), encoded by WP_018505766.1 or WP_020572318.1.
- ATP + UMP ⇌ ADP + UDP in the cytosol. UMP kinase (EC 2.7.4.4), encoded by WP_020572247.1 or WP_035752689.1.
- Adenine + 5-Phospho-alpha-D-ribose 1-diphosphate → AMP + Diphosphate in the cytosol. Adenine phosphoribosyltransferase (EC 2.4.2.8), encoded by WP_018500098.1.
- AMP + ATP ⇌ 2 ADP in the cytosol. Adenylate kinase (EC 2.7.4.3), encoded by WP_018502151.1 or WP_018503185.1 or WP_018505112.1.
- AMP + GTP ⇌ ADP + GDP in the cytosol. Adentylate kinase (GTP) (EC 2.7.4.4), encoded by WP_018503185.1 or WP_018505112.1.
- ATP → CAMP + Diphosphate in the cytosol. Adenylate cyclase (EC 4.6.1.1), encoded by WP_018503721.1 or WP_018504037.1 or WP_018506293.1.
- CAMP + H2O → AMP + H+ in the cytosol. 3',5'-cyclic-nucleotide phosphodiesterase (EC 3.1.4.53), encoded by WP_018500726.1 or WP_018504528.1 or WP_084647062.1.
- Adenosine + ATP → ADP + AMP + H+ in the cytosol. Adenosine kinase (EC 2.7.1.74), encoded by WP_018505112.1 or WP_026239577.1.
- ADPribose + H2O → AMP + 2 H+ + Alpha-D-Ribose 5-phosphate in the cytosol. ADPribose diphosphatase (EC 3.6.1.13), encoded by WP_018500574.1 or WP_018502178.1 or WP_018502516.1 or WP_018502800.1 or WP_018503537.1 or WP_018504243.1 or WP_018505527.1.
- 2 ATP + H+ → P1,P4-Bis(5'-adenosyl) tetraphosphate + Diphosphate in the cytosol. Ap4A synthetase (EC 2.7.7), encoded by WP_018500294.1.
- P1,P4-Bis(5'-adenosyl) tetraphosphate + H2O → 2 ADP + 2 H+ in the cytosol. Ap4A hydrolase (EC 3.6.1.41), encoded by WP_018500115.1.
- ATP + H+ + H2O → ITP + Ammonium in the cytosol. ATP amine hydrolysis (spontaneous) (EC 3.5.4.18), spontaneous (no gene).
- AMP + ITP ⇌ ADP + IDP in the cytosol. Adentylate kinase (ITP), encoded by WP_018503185.1 or WP_018505112.1.
- H2O + ITP → H+ + IDP + Phosphate in the cytosol. Nucleoside-triphosphatase (ITP) (EC 3.6.1.5), encoded by WP_018502271.1.
- H2O + ITP → H+ + IMP + Diphosphate in the cytosol. Nucleoside triphosphate pyrophosphorylase (itp) (EC 3.6.1.8), encoded by WP_020572459.1.
- Cytosine + H+ + H2O → Ammonium + Uracil in the cytosol. Cytosine deaminase (EC 3.5.4.1), encoded by WP_051105528.1.
- Cytidine + H+ + H2O → Ammonium + Uridine in the cytosol. Cytidine deaminase (EC 3.5.4.5), encoded by WP_018501444.1.
- ATP + CMP ⇌ ADP + CDP in the cytosol. Cytidylate kinase (CMP) (EC 2.7.4.25), encoded by WP_020572247.1.
- ATP + CDP ⇌ ADP + CTP in the cytosol. Nucleoside-diphosphate kinase (ATP:CDP) (EC 2.7.4.6), encoded by WP_018500225.1.
- CTP + H2O → CDP + H+ + Phosphate in the cytosol. Nucleoside-triphosphatase (CTP) (EC 3.6.1.5), encoded by WP_018502271.1.
- CDP + Reduced thioredoxin → DCDP + H2O + Oxidized thioredoxin in the cytosol. Ribonucleoside-diphosphate reductase (CDP) (EC 1.17.4.1), encoded by WP_018503729.1 or WP_018504642.1.
- ATP + DCMP ⇌ ADP + DCDP in the cytosol. Cytidylate kinase (dCMP) (EC 2.7.4.25), encoded by WP_020572247.1.
- ATP + DCDP ⇌ ADP + DCTP in the cytosol. Nucleoside-diphosphate kinase (ATP:dCDP) (EC 2.7.4.6), encoded by WP_018500225.1.
- DCTP + H+ + H2O → DUTP + Ammonium in the cytosol. DCTP deaminase (EC 3.5.4.13), encoded by WP_018506211.1.
- DUTP + H2O → DUMP + H+ + Diphosphate in the cytosol. DUTP diphosphatase (EC 3.6.1.23), encoded by WP_018500165.1.
- DUMP + H2O → Deoxyuridine + Phosphate in the cytosol. 5'-nucleotidase (dUMP) (EC 3.1.3.89), encoded by WP_018505766.1 or WP_020572318.1.
- ATP + Deoxyuridine → ADP + DUMP + H+ in the cytosol. Deoxyuridine kinase (ATP:Deoxyuridine) (EC 2.7.1.21), no gene assigned.
- DUMP + 5,10-Methylenetetrahydrofolate → 7,8-Dihydrofolate + DTMP in the cytosol. Thymidylate synthase (EC 2.1.1.45), encoded by WP_035752738.1.
- ATP + DTMP ⇌ ADP + DTDP in the cytosol. DTMP kinase (EC 2.7.4.9), encoded by WP_018500398.1 or WP_018506272.1.
- ATP + DTDP ⇌ ADP + DTTP in the cytosol. Nucleoside-diphosphate kinase (ATP:dTDP) (EC 2.7.4.6), encoded by WP_018500225.1.
- DTTP + H2O → DTMP + H+ + Diphosphate in the cytosol. Nucleoside triphosphate pyrophosphorylase (dttp) (EC 3.6.1.19), encoded by WP_020572459.1.
- DTMP + H2O → Phosphate + Thymidine in the cytosol. 5'-nucleotidase (dTMP) (EC 3.1.3.89), encoded by WP_018505766.1 or WP_020572318.1.
- ATP + DUDP ⇌ ADP + DUTP in the cytosol. Nucleoside-diphosphate kinase (ATP:dUDP) (EC 2.7.4.6), encoded by WP_018500225.1.
- DCTP + H2O → DCMP + H+ + Diphosphate in the cytosol. Nucleoside triphosphate pyrophosphorylase (dctp) (EC 3.6.1.65), encoded by WP_018502178.1 or WP_018502516.1 or WP_020572459.1.
- CTP + H2O → CMP + H+ + Diphosphate in the cytosol. Nucleoside triphosphate pyrophosphorylase (ctp) (EC 3.6.1.8), encoded by WP_018502178.1 or WP_018502516.1 or WP_020572459.1.
- Deoxyadenosine + H+ + H2O → Deoxyinosine + Ammonium in the cytosol. Deoxyadenosine deaminase (EC 3.5.4.4), encoded by WP_020572500.1 or WP_051105770.1.
- 2 GTP → 2 Diphosphate + Cyclic diguanosine monophosphate in the cytosol. Diguanylate cyclase, encoded by WP_018499917.1 or WP_018500304.1 or WP_018501182.1 or WP_018504305.1 or WP_018505227.1 or WP_018505428.1 or WP_018505957.1 or WP_035749943.1 or WP_051105609.1 or WP_051105825.1 or WP_051105829.1.
- GTP + 2 H2O → GMP + 2 H+ + 2 Phosphate in the cytosol. GTP diphosphohydrolase (EC 3.6.1.5), encoded by WP_018500097.1.
- GTP + H+ + H2O → Ammonium + XTP in the cytosol. GTP amine hydrolysis (spontaneous), spontaneous (no gene).
- H2O + XTP → H+ + Diphosphate + Xanthosine 5'-phosphate in the cytosol. Nucleoside triphosphate pyrophosphorylase (xtp) (EC 3.6.1.66), encoded by WP_018504237.1.
- GTP → 3',5'-Cyclic GMP + Diphosphate in the cytosol. Guanylate cyclase (EC 4.6.1.2), encoded by WP_018506293.1.
- 3',5'-Cyclic GMP + H2O → GMP + H+ in the cytosol. 3',5'-cyclic-nucleotide phosphodiesterase (EC 3.1.4.35), encoded by WP_018500726.1 or WP_084647062.1.
- H2O + 5-Phosphoguanylyl(3->5)guanosine → 2 GMP + H+ in the cytosol. Linear diguanylate phosphodiesterase, no gene assigned.
- ATP + GDP ⇌ ADP + GTP in the cytosol. Nucleoside-diphosphate kinase (ATP:GDP) (EC 2.7.4.6), encoded by WP_018500225.1.
- ATP + UDP ⇌ ADP + UTP in the cytosol. Nucleoside-diphosphate kinase (ATP:UDP) (EC 2.7.4.6), encoded by WP_018500225.1.
- H2O + UTP → H+ + Diphosphate + UMP in the cytosol. Nucleoside triphosphate pyrophosphorylase (utp) (EC 3.6.1.8), encoded by WP_020572459.1.
- ATP + H+ + Nicotinate D-ribonucleotide ⇌ Deamino-NAD+ + Diphosphate in the cytosol. Nicotinate-nucleotide adenylyltransferase (EC 2.7.7.18), encoded by WP_018500202.1 or WP_018503936.1.
- GTP + H2O → GDP + H+ + Phosphate in the cytosol. Nucleoside-triphosphatase (GTP) (EC 3.6.5.6), encoded by WP_018502271.1.
- GTP + H2O → GMP + H+ + Diphosphate in the cytosol. Nucleoside triphosphate pyrophosphorylase (gtp) (EC 3.6.1.8), encoded by WP_020572459.1.
- ATP + H2O → AMP + H+ + Diphosphate in the cytosol. Nucleoside triphosphate pyrophosphorylase (atp) (EC 3.6.1.8), encoded by WP_020572459.1.
- GTP + H2O → Guanosine + Inorganic triphosphate in the cytosol. Nucleoside triphosphate tripolyhydrolase, encoded by WP_026239853.1.
- ADP + Reduced thioredoxin → DADP + H2O + Oxidized thioredoxin in the cytosol. Ribonucleoside-diphosphate reductase (ADP) (EC 1.17.4.1), encoded by WP_018503729.1 or WP_018504642.1.
- ATP + DAMP ⇌ ADP + DADP in the cytosol. Deoxyadenylate kinase (EC 2.7.4.3), encoded by WP_018503185.1 or WP_018505112.1 or WP_026240006.1.
- ATP + DADP ⇌ ADP + DATP in the cytosol. Nucleoside-diphosphate kinase (ATP:dADP) (EC 2.7.4.6), encoded by WP_018500225.1.
- DATP + H2O → DAMP + H+ + Diphosphate in the cytosol. Nucleoside triphosphate pyrophosphorylase (datp) (EC 3.6.1.19), encoded by WP_018500415.1 or WP_018505350.1 or WP_020572459.1.
- GDP + Reduced thioredoxin → DGDP + H2O + Oxidized thioredoxin in the cytosol. Ribonucleoside-diphosphate reductase (GDP) (EC 1.17.4.1), encoded by WP_018503729.1 or WP_018504642.1.
- ATP + DGMP ⇌ ADP + DGDP in the cytosol. Deoxyguanylate kinase (dGMP:ATP) (EC 2.7.4.8), encoded by WP_018503032.1 or WP_018506385.1.
- ATP + DGDP ⇌ ADP + DGTP in the cytosol. Nucleoside-diphosphate kinase (ATP:dGDP) (EC 2.7.4.6), encoded by WP_018500225.1.
- DGTP + H2O → DGMP + H+ + Diphosphate in the cytosol. Nucleoside triphosphate pyrophosphorylase (dgtp) (EC 3.6.1.19), encoded by WP_020572459.1.
- DGTP + H2O → Deoxyguanosine + Inorganic triphosphate in the cytosol. Nucleoside triphosphate tripolyhydrolase (EC 3.1.5.1), encoded by WP_026239853.1.
- Reduced thioredoxin + UDP → DUDP + H2O + Oxidized thioredoxin in the cytosol. Ribonucleoside-diphosphate reductase (UDP) (EC 1.17.4.1), encoded by WP_018503729.1 or WP_018504642.1.

Genes: WP_020572500.1, WP_035750821.1, WP_051105770.1, WP_018501702.1, WP_018503766.1, WP_018505369.1, WP_018502151.1, WP_018503185.1, WP_018505112.1, WP_018503721.1, WP_018504037.1, WP_018506293.1, WP_026239577.1, WP_018500574.1, WP_018502178.1, WP_018502516.1, WP_018502800.1, WP_018503537.1, WP_018504243.1, WP_018505527.1, WP_018500098.1, WP_018500115.1, WP_018500294.1, WP_051105528.1, WP_018501444.1, WP_020572247.1, WP_026240006.1, WP_018506211.1, WP_018503032.1, WP_018506385.1, WP_018499917.1, WP_018500304.1, WP_018501182.1, WP_018504305.1, WP_018505227.1, WP_018505428.1, WP_018505957.1, WP_035749943.1, WP_051105609.1, WP_051105825.1, WP_051105829.1, WP_018500398.1, WP_018506272.1, WP_018500165.1, WP_018500097.1, WP_018504260.1, WP_026239932.1, WP_018505283.1, WP_026240364.1, WP_051105693.1, WP_026240470.1, WP_018500225.1, WP_018500202.1, WP_018503936.1, WP_018505766.1, WP_020572318.1, WP_018502271.1, WP_020572459.1, WP_018504237.1, WP_018500415.1, WP_018505350.1, WP_026239853.1, WP_018500726.1, WP_018504528.1, WP_084647062.1, WP_018501455.1, WP_018503729.1, WP_018504642.1, WP_018501445.1, WP_035752738.1, WP_035752689.1, WP_018501457.1, WP_018503025.1, WP_026239446.1

Subsystem: Nucleotide Salvage Pathway